# Protein biosynthesis > ribosome biogenesis > large ribosomal subunit (LSU) > LSU processome > pre-60S ribosomal subunit nuclear assembly > assembly factor (NSA1)

Organism: Magnolia biondii
Source: MapMan bin assignment (PLAZA 5.0)

Genes assigned to this bin (1):
- MBI11_g15865_MAGBIO

Identifier: 17.1.2.2.1.3
Parent bin: Protein biosynthesis > ribosome biogenesis > large ribosomal subunit (LSU) > LSU processome > pre-60S ribosomal subunit nuclear assembly
